Organism: Solanum tuberosum
Source: PotatoCyc table of 20230103 (computationally predicted pathway/genome database)

Reaction steps:
1. 2 catechol + dioxygen => 2 H2O + 2 1,2-benzoquinone (EC 1.10.3.1)
   enzyme: catechol oxidase, encoded by PPO, Soltu.DM.02G018060, Soltu.DM.08G019140, Soltu.DM.08G019200, Soltu.DM.08G019220, Soltu.DM.08G019250, Soltu.DM.08G019260, Soltu.DM.08G019270, Soltu.DM.08G019300, Soltu.DM.08G019310, Soltu.DM.08G019340

Genes (11): PPO, Soltu.DM.02G018060, Soltu.DM.08G019140, Soltu.DM.08G019200, Soltu.DM.08G019220, Soltu.DM.08G019250, Soltu.DM.08G019260, Soltu.DM.08G019270, Soltu.DM.08G019300, Soltu.DM.08G019310, Soltu.DM.08G019340

This is the pathway o-diquinones biosynthesis

Identifier: PWY-6752
Synonyms: biosynthesis of o-diquinones; fruit browning
Pathway class: Aromatic Compound Biosynthesis
Expected taxonomic range: Embryophyta
Expected taxonomic range: Embryophyta
References: PMID 20039636, 7948897, 15826049, 7678763, 8098228

Summary (from the reference record of this pathway):
One of the reasons for fruit browning is the catalytic oxidation of phenolic substrates by polyphenoloxidase (PPO). Polyphenol oxidases catalyze two distinct reactions: the hydroxylation of monophenols to o-diphenols (EC 1.14.18.1), and the dehydrogenation of o-dihydroxyphenols to o-quinones (EC 1.10.3.1). The products of the latter reaction are strong electrophiles that autoxidize, forming melanin, and are also capable of covalently modifying and crosslinking a variety of cellular nucleophiles. The formation of quinone adducts, usually brown or black, is the primary effect of PPO on fruit browning [PMID 7678763]. Some PPO endogenous substrates that have been identified in the pericarp tissues include flavan-3-ols and their dimers in lychee and longan, proanthocyanidins, (+)-catechin, and phlorizin in apple, dopamine in banana, and (-)-epicatechin and proanthocyanidin A2 in rambutan [PMID 20722899]. This pathway shows the biosynthesis of a typical o-diquinone, 1,2-benzoquinone, by the action of catechol oxidases in potato tubers [PMID 7678763] and fruits of tomato plants [PMID 8098228]. In tomato the PPOs belong to a gene family of seven members. They fall into three structural classes and all are located on chromosome 8. The PPOs encode copper-binding sites typical of bacterial and fungal PPOs [PMID 8098228]. Understanding this pathway is crucial to finding ways of delaying or preventing browning, as pericarp browning of fruits has serious commercial implications for storage and transport
